Pathway: Ether lipid metabolism - Cobetia amphilecti
KEGG pathway camh00565
Organism: Cobetia amphilecti (Prokaryotes > Bacteria > other Gammaproteobacteria > Cobetia)
Derived from the reference map by orthology, which does not show that the pathway is active here.
Class: Metabolism > Lipid metabolism

Reactions:
  O-1-Alk-1-enyl-2-acyl-sn-glycero-3-phosphoethanolamine => 1-(1-Alkenyl)-sn-glycero-3-phosphoethanolamine. O-1-Alk-1-enyl-2-acyl-sn-glycero-3-phosphoethanolamine + H2O <=> 1-(1-Alkenyl)-sn-glycero-3-phosphoethanolamine + Carboxylate (R07379, EC 3.1.1.4). Catalysed by phospholipase A1/A2: LCW13_13825.
  1-Radyl-2-acyl-sn-glycero-3-phosphocholine => 1-Organyl-2-lyso-sn-glycero-3-phosphocholine. 1-Radyl-2-acyl-sn-glycero-3-phosphocholine + H2O <=> 1-Organyl-2-lyso-sn-glycero-3-phosphocholine + Carboxylate (R07387, EC 3.1.1.4). Catalysed by phospholipase A1/A2: LCW13_13825.
